# Tyrosine metabolism - Temnothorax americanus
KEGG pathway tame00350
Organism: Temnothorax americanus (Eukaryotes > Animals > Insects > Hymenoptera)
Derived from the reference map by orthology, which does not show that the pathway is active here.
Only part of this genome's gene assignments is listed here.
Class: Metabolism > Amino acid metabolism

Tyrosine degradation, tyrosine => homogentisate (module M00044, partly present):
1. L-Tyrosine <=> 3-(4-Hydroxyphenyl)pyruvate. L-Tyrosine + 2-Oxoglutarate <=> 3-(4-Hydroxyphenyl)pyruvate + L-Glutamate (R00734, EC 2.6.1.1, 2.6.1.5). Catalysed by tyrosine aminotransferase: Tat (143893339); aspartate aminotransferase, cytoplasmic: Got1 (143899759).
2. 3-(4-Hydroxyphenyl)pyruvate => Homogentisate. Reaction R02521.
3. Homogentisate => 4-Maleylacetoacetate. Homogentisate + Oxygen <=> 4-Maleylacetoacetate (R02519, EC 1.13.11.5). Catalysed by homogentisate 1,2-dioxygenase: Hgo (143903882).
4. 4-Maleylacetoacetate <=> 4-Fumarylacetoacetate (R03181, EC 5.2.1.2). Catalysed by maleylacetoacetate isomerase: 143907607.
5. 4-Fumarylacetoacetate => Acetoacetate + Fumarate. Acetoacetate + Fumarate <=> 4-Fumarylacetoacetate + H2O (R01364, EC 3.7.1.2). Catalysed by fumarylacetoacetase: Faa (143902269).

Catecholamine biosynthesis, tyrosine => dopamine => noradrenaline => adrenaline (module M00042, partly present):
1. L-Tyrosine => 3,4-Dihydroxy-L-phenylalanine. Tetrahydrobiopterin + L-Tyrosine + Oxygen <=> 3,4-Dihydroxy-L-phenylalanine + Dihydrobiopterin + H2O (R01815, EC 1.14.16.2). Catalysed by tyrosine 3-monooxygenase: Ple (143896540).
2. 3,4-Dihydroxy-L-phenylalanine => Dopamine. 3,4-Dihydroxy-L-phenylalanine <=> Dopamine + CO2 (R02080, EC 4.1.1.28). Catalysed by aromatic-L-amino-acid/L-tryptophan decarboxylase: 143893295, Ddc (143893439).
3. Dopamine => L-Noradrenaline. Dopamine + 2 Ascorbate + Oxygen <=> L-Noradrenaline + 2 Monodehydroascorbate + H2O (R02535, EC 1.14.17.1). Catalysed by dopamine beta-monooxygenase: Tbh (143908904).
4. L-Noradrenaline => L-Adrenaline. Reaction R02533.

Further reactions:
* 3,4-Dihydroxyphenylacetaldehyde => 3,4-Dihydroxyphenylacetate. 3,4-Dihydroxyphenylacetaldehyde + NAD+ + H2O <=> 3,4-Dihydroxyphenylacetate + NADH + H+ (R03300, EC 1.2.1.5). Catalysed by aldehyde dehydrogenase (NAD(P)+): Aldh-iii (143901779).
* 3,4-Dihydroxyphenylacetaldehyde => 3,4-Dihydroxyphenylacetate. 3,4-Dihydroxyphenylacetaldehyde + NADP+ + H2O <=> 3,4-Dihydroxyphenylacetate + NADPH + H+ (R03302, EC 1.2.1.5). Catalysed by aldehyde dehydrogenase (NAD(P)+): Aldh-iii.
* L-Tyrosine => Tyramine. L-Tyrosine <=> Tyramine + CO2 (R00736, EC 4.1.1.28). Catalysed by aromatic-L-amino-acid/L-tryptophan decarboxylase: 143893295, Ddc.
* 4-Hydroxyphenylacetaldehyde <=> 4-Hydroxyphenylacetate. 4-Hydroxyphenylacetaldehyde + NAD+ + H2O <=> 4-Hydroxyphenylacetate + NADH + H+ (R02695, EC 1.2.1.5). Catalysed by aldehyde dehydrogenase (NAD(P)+): Aldh-iii.
* 4-Hydroxyphenylacetaldehyde <=> 4-Hydroxyphenylacetate. 4-Hydroxyphenylacetaldehyde + NADP+ + H2O <=> 4-Hydroxyphenylacetate + NADPH + H+ (R02697, EC 1.2.1.5). Catalysed by aldehyde dehydrogenase (NAD(P)+): Aldh-iii.
* 3-Methoxy-4-hydroxyphenylacetaldehyde => Homovanillate. 3-Methoxy-4-hydroxyphenylacetaldehyde + NAD+ + H2O <=> Homovanillate + NADH + H+ (R04888, EC 1.2.1.5). Catalysed by aldehyde dehydrogenase (NAD(P)+): Aldh-iii.
* 3-Methoxy-4-hydroxyphenylacetaldehyde => Homovanillate. 3-Methoxy-4-hydroxyphenylacetaldehyde + NADP+ + H2O <=> Homovanillate + NADPH + H+ (R04889, EC 1.2.1.5). Catalysed by aldehyde dehydrogenase (NAD(P)+): Aldh-iii.
* 3,4-Dihydroxymandelaldehyde <=> 3,4-Dihydroxymandelate. 3,4-Dihydroxymandelaldehyde + NAD+ + H2O <=> 3,4-Dihydroxymandelate + NADH + H+ (R04882, EC 1.2.1.5). Catalysed by aldehyde dehydrogenase (NAD(P)+): Aldh-iii.
* 3,4-Dihydroxymandelaldehyde <=> 3,4-Dihydroxymandelate. 3,4-Dihydroxymandelaldehyde + NADP+ + H2O <=> 3,4-Dihydroxymandelate + NADPH + H+ (R04883, EC 1.2.1.5). Catalysed by aldehyde dehydrogenase (NAD(P)+): Aldh-iii.
* 3-Methoxy-4-hydroxyphenylglycolaldehyde => 3-Methoxy-4-hydroxymandelate. 3-Methoxy-4-hydroxyphenylglycolaldehyde + NAD+ + H2O <=> 3-Methoxy-4-hydroxymandelate + NADH + H+ (R04891, EC 1.2.1.5). Catalysed by aldehyde dehydrogenase (NAD(P)+): Aldh-iii.
* 3-Methoxy-4-hydroxyphenylglycolaldehyde => 3-Methoxy-4-hydroxymandelate. 3-Methoxy-4-hydroxyphenylglycolaldehyde + NADP+ + H2O <=> 3-Methoxy-4-hydroxymandelate + NADPH + H+ (R04892, EC 1.2.1.5). Catalysed by aldehyde dehydrogenase (NAD(P)+): Aldh-iii.
* 3,4-Dihydroxyphenylethyleneglycol <=> 3,4-Dihydroxymandelaldehyde. 3,4-Dihydroxyphenylethyleneglycol + NAD+ <=> 3,4-Dihydroxymandelaldehyde + NADH + H+ (R04880, EC 1.1.1.1). Catalysed by S-(hydroxymethyl)glutathione dehydrogenase / alcohol dehydrogenase: Fdh (143900113).

Other genes on the map:
* 143908159: aromatic-L-amino-acid decarboxylase [K22329; EC 4.1.1.25]
